# Nonribosomal peptide structures - Sinorhizobium americanum
KEGG pathway same01054
Organism: Sinorhizobium americanum (Prokaryotes > Bacteria > Alphaproteobacteria > Sinorhizobium)
Derived from the reference map by orthology, which does not show that the pathway is active here.
Class: Metabolism > Metabolism of terpenoids and polyketides

## Genes
  SAMCFNEI73_Ch2362: aspartate racemase [K01779; EC 5.1.1.13]
